Aeromonas_bestiarum_S27_bc27__testmultiplegenomes_RAST_fbamodel_SEED_model (TheMEMOLab/SalmonMicrobialGenomeAtlas_SMGA): Amino sugar and nucleotide sugar metabolism
Organism: Aeromonas bestiarum
14 reactions and 15 genes.
The model file names no subsystems; reactions are grouped by the subsystem or pathway that their identifiers have in BiGG, VMH, KEGG or MetaCyc, so a group may be only a fragment of its pathway.

1. phosphoenolpyruvate N acetyl D mannosamine C 1 carboxyvinyltransferase phosphate hydrolysing 2 carboxy 2 oxoethyl forming (rxn01316_c0), EC 2.5.1.56, 4.1.3.19
   H2O + Phosphoenolpyruvate + N-Acetyl-D-mannosamine -> Phosphate + Neu5Ac  (cytosol_0)
   Genes: Aeromonas_bestiarum_S27_bc27__testmultiplegenomes.RAST.CDS.82

2. CTP N acetylneuraminate cytidylyltransferase (rxn00827_c0), EC 2.7.7.43
   CTP + Neu5Ac -> PPi + H+ + CMP-N-acetylneuraminate  (cytosol_0)
   Genes: Aeromonas_bestiarum_S27_bc27__testmultiplegenomes.RAST.CDS.83 or Aeromonas_bestiarum_S27_bc27__testmultiplegenomes.RAST.CDS.84

3. UDP-N-acetylmuramate:NADP+ oxidoreductase (rxn02285_c0), EC 1.1.1.158, 1.3.1.98
   NADP + UDP-MurNAc <-> NADPH + H+ + UDP-N-acetylglucosamine enolpyruvate  (cytosol_0)
   Genes: Aeromonas_bestiarum_S27_bc27__testmultiplegenomes.RAST.CDS.3390

4. chitobiose N acetylglucosaminohydrolase (rxn00016_c0), EC 3.2.1.52
   H2O + Chitobiose -> 2 N-Acetyl-D-glucosamine  (cytosol_0)
   Genes: Aeromonas_bestiarum_S27_bc27__testmultiplegenomes.RAST.CDS.4595 or Aeromonas_bestiarum_S27_bc27__testmultiplegenomes.RAST.CDS.1769

5. ATP:N-acetyl-D-glucosamine 6-phosphotransferase (rxn00892_c0), EC 2.7.1.59
   ATP + N-Acetyl-D-glucosamine -> ADP + H+ + N-Acetyl-D-glucosamine 6-phosphate  (cytosol_0)
   Genes: Aeromonas_bestiarum_S27_bc27__testmultiplegenomes.RAST.CDS.1807

6. N-Acetyl-D-glucosamine-6-phosphate amidohydrolase (rxn01484_c0), EC 3.5.1.25
   H2O + N-Acetyl-D-glucosamine 6-phosphate <-> Acetate + D-Glucosamine phosphate  (cytosol_0)
   Genes: Aeromonas_bestiarum_S27_bc27__testmultiplegenomes.RAST.CDS.4592 or Aeromonas_bestiarum_S27_bc27__testmultiplegenomes.RAST.CDS.3937

7. D glucosamine 6 phosphate aminohydrolase ketol isomerizing (rxn00552_c0), EC 3.5.99.6
   H2O + D-Glucosamine phosphate -> NH3 + D-fructose-6-phosphate  (cytosol_0)
   Genes: Aeromonas_bestiarum_S27_bc27__testmultiplegenomes.RAST.CDS.4593

8. D-Glucosamine 1-phosphate 1,6-phosphomutase (rxn01485_c0), EC 5.4.2.10
   D-Glucosamine1-phosphate <-> D-Glucosamine phosphate  (cytosol_0)
   Genes: Aeromonas_bestiarum_S27_bc27__testmultiplegenomes.RAST.CDS.4149

9. rxn07473 (rxn07473_c0), EC 1.1.1.305
   NAD + UDPglucuronate -> NADH + CO2 + UDP-L-Ara4O  (cytosol_0)
   Genes: Aeromonas_bestiarum_S27_bc27__testmultiplegenomes.RAST.CDS.4123

10. rxn07474 (rxn07474_c0), EC 2.6.1.87, 2.6.1.92
   L-Glutamate + UDP-L-Ara4O <-> 2-Oxoglutarate + UDP-L-Ara4N  (cytosol_0)
   Genes: Aeromonas_bestiarum_S27_bc27__testmultiplegenomes.RAST.CDS.4125

11. rxn07475 (rxn07475_c0), EC 2.1.2.13
   10-Formyltetrahydrofolate + UDP-L-Ara4N <-> H+ + Tetrahydrofolate + UDP-L-Ara4FN  (cytosol_0)
   Genes: Aeromonas_bestiarum_S27_bc27__testmultiplegenomes.RAST.CDS.4123

12. Acetyl-CoA:D-glucosamine-1-phosphate N-acetyltransferase (rxn03638_c0), EC 2.3.1.157
   Acetyl-CoA + D-Glucosamine1-phosphate -> CoA + H+ + N-Acetyl-D-glucosamine1-phosphate  (cytosol_0)
   Genes: Aeromonas_bestiarum_S27_bc27__testmultiplegenomes.RAST.CDS.3122 and Aeromonas_bestiarum_S27_bc27__testmultiplegenomes.RAST.CDS.3122

13. UTP:N-acetyl-alpha-D-glucosamine-1-phosphate uridylyltransferase (rxn00293_c0), EC 2.7.7.23
   UTP + N-Acetyl-D-glucosamine1-phosphate -> PPi + UDP-N-acetylglucosamine  (cytosol_0)
   Genes: Aeromonas_bestiarum_S27_bc27__testmultiplegenomes.RAST.CDS.3122 and Aeromonas_bestiarum_S27_bc27__testmultiplegenomes.RAST.CDS.3122

14. Phosphoenolpyruvate UDP N acetyl D glucosamine 1 carboxyvinyl transferase (rxn00461_c0), EC 2.5.1.7
   UDP-N-acetylglucosamine + Phosphoenolpyruvate -> Phosphate + UDP-N-acetylglucosamine enolpyruvate  (cytosol_0)
   Genes: Aeromonas_bestiarum_S27_bc27__testmultiplegenomes.RAST.CDS.3490